Clusters of the STRING functional association network
Organism: Mammaliicoccus sciuri

Mixed, incl. Lipid biosynthesis, and Mtb iron assimilation by chelation: B5728_02345, ARB39920.1, ARB39968.1, fabG, ARB39979.1, fabZ, ARB40341.1, B5728_06890, ARB40451.1, ARB40477.1, ARB40478.1, B5728_07445, ARB40737.1, plsY, ARB40821.1, acpP, fabG-2, fabD, plsX, fapR, ARB41594.1, ARB41445.1
Lipid biosynthesis, and Phosphate acyltransferases: fabZ, ARB40341.1, ARB40477.1, ARB40478.1, ARB40737.1, plsY, ARB40821.1, acpP, fabG-2, fabD, plsX, fapR
Fatty acid synthase activity, and Phosphopantetheine: fabZ, acpP, fabG-2, fabD, fapR
Mtb iron assimilation by chelation, and Rhodanese Homology Domain: B5728_02345, ARB39920.1, ARB39968.1, B5728_06890, ARB40451.1, B5728_07445, ARB41594.1, ARB41445.1
Ribosome: fusA, rpsG, rpsL, rplL, rplJ, rplA, rplK, rplY, rpsR, rpsF, rpmH, rplI, rpsJ, rplD, rpsS, rplV, rpsC, rplP, rpsQ, rplN, rplX, rpsN, rpsH, rpsE, rplO, rpmJ, rpsM, rplQ, rplM, rpsI, rpmE2, rpsD, rpmI, rplT, rplU, rpsT, rpmG-2, rpsO, rplS, rpsP, rpmB, rpmF, rpsN-2
Mixed, incl. Glycerol metabolic process, and Alpha/beta hydrolase fold: ARB40170.1, dhaK, dhaL, dhaM, hfq, miaA, ARB40866.1, ARB40867.1, glpK, ARB40869.1, ARB40870.1, thiW
Mixed, incl. Alditol phosphate metabolic process, and Alpha/beta hydrolase fold: hfq, miaA, ARB40866.1, ARB40867.1, glpK, ARB40869.1
Ribosome: rpsG, rpsL, rplY, rpsR, rpsF, rpmH, rpsJ, rplD, rpsS, rplV, rpsC, rplP, rpsQ, rplN, rplX, rpsN, rpsH, rpsE, rplO, rpmJ, rpsM, rplQ, rplM, rpsI, rpmE2, rpsD, rpmI, rplT, rplU, rpsT, rpmG-2, rpsO, rplS, rpsP, rpmB, rpmF, rpsN-2
Ribosome: rpsG, rplY, rpsR, rpmH, rplD, rpsS, rplV, rpsC, rplP, rplN, rplX, rpsE, rplO, rpmJ, rpsM, rplQ, rplM, rpmE2, rpsD, rpmI, rplT, rplU, rpmG-2, rpsO, rplS, rpmB, rpmF, rpsN-2
Ribosome: rpsR, rpmH, rplV, rpsC, rplN, rplX, rpsE, rplO, rpmJ, rplQ, rplM, rpmE2, rpmI, rplT, rplU, rpmG-2, rplS, rpmB, rpmF
Carbon metabolism, and Branched-chain amino acid biosynthetic process: ARB39515.1, ARB39590.1, ARB39777.1, mqo, fda, ldh, glmS, purU, fba, leuD, leuC, leuB, leuA, ilvC, ilvN, ilvB, ARB40305.1, ARB40383.1, fumC, ARB40426.1, ARB40480.1, ARB40503.1, pfkA, pyk, ARB40508.1, mdh, gcvPA, gcvPB, B5728_09065, mqo-2, acnA, tkt, B5728_09325, ARB40844.1, glnA, ARB40878.1, ARB40879.1, sucD, sdhB, sdhA, ARB41029.1, ARB41054.1, B5728_10720, lpdA-2, ARB41069.1, ARB41070.1, pdhA, pgi, ARB41200.1, eno, gpmI, tpiA, pgk
Carbon metabolism, and Branched-chain amino acid biosynthetic process: ARB39515.1, mqo, fda, ldh, purU, fba, leuD, leuC, leuB, leuA, ilvC, ilvN, ilvB, ARB40383.1, fumC, ARB40426.1, ARB40480.1, ARB40503.1, pfkA, pyk, ARB40508.1, mdh, B5728_09065, mqo-2, acnA, tkt, B5728_09325, ARB40844.1, ARB40878.1, ARB40879.1, sucD, sdhB, sdhA, ARB41029.1, ARB41054.1, B5728_10720, lpdA-2, ARB41069.1, ARB41070.1, pdhA, pgi, eno, gpmI, tpiA, pgk
Citrate cycle (TCA cycle), and Glycolytic process: mqo, fda, ldh, purU, fba, ARB40383.1, fumC, ARB40426.1, ARB40503.1, pfkA, pyk, ARB40508.1, mdh, mqo-2, acnA, tkt, ARB40878.1, ARB40879.1, sucD, sdhB, sdhA, ARB41029.1, ARB41054.1, B5728_10720, lpdA-2, ARB41069.1, ARB41070.1, pdhA, pgi, eno, gpmI, tpiA, pgk
Glycolytic process, and Citrate cycle (TCA cycle): fda, ldh, fba, ARB40383.1, ARB40426.1, pfkA, pyk, tkt, ARB40878.1, ARB40879.1, ARB41054.1, B5728_10720, lpdA-2, ARB41069.1, ARB41070.1, pdhA, pgi, eno, gpmI, tpiA, pgk
Glycolysis, and Pentose shunt: fba, ARB40426.1, pfkA, pyk, tkt, pgi, eno
Citrate cycle (TCA cycle), and Lactate dehydrogenase activity: ldh, ARB40383.1, ARB40878.1, ARB40879.1, ARB41054.1, B5728_10720, lpdA-2, ARB41069.1, ARB41070.1, pdhA
Lactate dehydrogenase activity, and HMGL-like: ldh, ARB40383.1, ARB40878.1, ARB40879.1, ARB41054.1
Pyruvate dehydrogenase activity, and Dihydrolipoyl dehydrogenase activity: B5728_10720, lpdA-2, ARB41069.1, ARB41070.1, pdhA
Tricarboxylic acid cycle, and Malic enzyme activity: mqo, purU, fumC, ARB40503.1, ARB40508.1, mdh, mqo-2, acnA, sucD, sdhB, sdhA, ARB41029.1
Tricarboxylic acid cycle: ARB40508.1, acnA, sucD, sdhB, sdhA, ARB41029.1
Malate dehydrogenase activity: mqo, fumC, ARB40503.1, mdh, mqo-2
Branched-chain amino acid biosynthetic process: ARB39515.1, leuD, leuC, leuB, leuA, ilvC, ilvN, ilvB, ARB40480.1, B5728_09065, B5728_09325, ARB40844.1
Valine, leucine and isoleucine biosynthesis: leuD, leuC, leuB, leuA, ilvC, ilvN, ilvB
Oxidoreductase activity, acting on the CH-NH2 group of donors: ARB39590.1, ARB39777.1, ARB40305.1, gcvPA, gcvPB, ARB41200.1
